Organism: Moelleriella libera RCEF 2490. Proteins placed by automatic annotation (unreviewed entries).

Other members. Genes: AAL_00225 (A0A166UNS1), AAL_01113 (A0A166VGS8)

Pathway: protein neddylation (protein modification) in Moelleriella libera RCEF 2490.
